Organism: Lactuca sativa
Source: MapMan bin assignment (PLAZA 5.0)

Genes assigned to this bin (1):
- Lsat_1_v5_gn_1_11261

MapMan bin: RNA processing > organelle machinery > pre-mRNA splicing > mitochondrial RNA splicing > group-II intron splicing > trans-splicing factor (OTP43)
Identifier: 16.11.4.2.1.6
Parent bin: RNA processing > organelle machinery > pre-mRNA splicing > mitochondrial RNA splicing > group-II intron splicing
